Drug metabolism - other enzymes - Daktulosphaira vitifoliae (grape phylloxera)
KEGG pathway dvt00983
Organism: Daktulosphaira vitifoliae (grape phylloxera) (Eukaryotes > Animals > Insects > other Insecta)
Projected from a reference pathway through KEGG orthologs, so not all of it need apply to this organism.
Class: Metabolism > Xenobiotics biodegradation and metabolism

Reactions
  Capecitabine (JAN/USP/INN) => 5'-Deoxy-5-fluorocytidine. Capecitabine + H2O <=> 5'-Deoxy-5-fluorocytidine + 1-Pentanol + CO2 (R08220, EC 3.1.1.1). Catalysed by carboxylesterase 1: 126904733.
  5'-Deoxy-5-fluorocytidine => Doxifluridine (JP19/INN). 5'-Deoxy-5-fluorocytidine + H2O <=> 5'-Deoxy-5-fluorouridine + Ammonia (R08221, EC 3.5.4.5). Catalysed by cytidine deaminase: 126894198.
  Doxifluridine (JP19/INN) => Fluorouracil (JP19/USP/INN). 5'-Deoxy-5-fluorouridine + Orthophosphate <=> 5-FU + 5-Deoxyribose-1-phosphate (R08222, EC 2.4.2.4). Catalysed by thymidine phosphorylase: 126907121.
  Fluorouracil (JP19/USP/INN) => 5,6-Dihydro-5-fluorouracil. 5-FU + NADPH + H+ <=> 5,6-Dihydro-5-fluorouracil + NADP+ (R08226, EC 1.3.1.2). Catalysed by dihydropyrimidine dehydrogenase (NADP+): su(r) (126899739).
  5,6-Dihydro-5-fluorouracil => alpha-Fluoro-beta-ureidopropionic acid. 5,6-Dihydro-5-fluorouracil + H2O <=> alpha-Fluoro-beta-ureidopropionic acid (R08227, EC 3.5.2.2). Catalysed by dihydropyrimidinase: CRMP (126897359).
  alpha-Fluoro-beta-ureidopropionic acid => alpha-Fluoro-beta-alanine. alpha-Fluoro-beta-ureidopropionic acid + H2O <=> alpha-Fluoro-beta-alanine + CO2 + Ammonia (R08228, EC 3.5.1.6). Catalysed by beta-ureidopropionase: 126905277.
  Fluorouracil (JP19/USP/INN) <=> 5-Fluorouridine. 5-FU + alpha-D-Ribose 1-phosphate <=> 5-Fluorouridine + Orthophosphate (R08229, EC 2.4.2.3). Catalysed by uridine phosphorylase: 126903992.
  5-Fluorouridine => 5-Fluorouridine monophosphate. 5-Fluorouridine + ATP <=> 5-Fluorouridine monophosphate + ADP (R08232, EC 2.7.1.48). Catalysed by uridine kinase: Uck (126903586), l(2)k01209 (126903936).
  5-Fluorouridine monophosphate => 5-Fluorouridine diphosphate. ATP + 5-Fluorouridine monophosphate <=> ADP + 5-Fluorouridine diphosphate (R11891, EC 2.7.4.14). Catalysed by UMP-CMP kinase: Dak1 (126905963).
  5-Fluorouridine diphosphate => 5-Fluorodeoxyuridine diphosphate. 5-Fluorodeoxyuridine diphosphate + Thioredoxin disulfide + H2O <=> 5-Fluorouridine diphosphate + Thioredoxin (R11893, EC 1.17.4.1). Catalysed by ribonucleoside-diphosphate reductase subunit M1: RnrL (126906781), 126906782; ribonucleoside-diphosphate reductase subunit M2: RnrS (126907153).
  5-Fluorodeoxyuridine diphosphate => 5-Fluorodeoxyuridine triphosphate. ATP + 5-Fluorodeoxyuridine diphosphate <=> ADP + 5-Fluorodeoxyuridine triphosphate (R11895, EC 2.7.4.6). Catalysed by nucleoside-diphosphate kinase: 126894879, awd (126896120).
  5-Fluorodeoxyuridine triphosphate => 5-Fluorodeoxyuridine monophosphate. 5-Fluorodeoxyuridine triphosphate + H2O <=> 5-Fluorodeoxyuridine monophosphate + Diphosphate (R11896, EC 3.6.1.23). Catalysed by dUTP diphosphatase: 126900339, 126906950, 126908901, 126908941, 126909364.
  5-Fluorodeoxyuridine monophosphate => 5-Fluorodeoxyuridine diphosphate. ATP + 5-Fluorodeoxyuridine monophosphate <=> ADP + 5-Fluorodeoxyuridine diphosphate (R11892, EC 2.7.4.14). Catalysed by UMP-CMP kinase: Dak1.
  5-Fluorouridine diphosphate => 5-Fluorouridine triphosphate. ATP + 5-Fluorouridine diphosphate <=> ADP + 5-Fluorouridine triphosphate (R11894, EC 2.7.4.6). Catalysed by nucleoside-diphosphate kinase: 126894879, awd.
  Fluorouracil (JP19/USP/INN) <=> Floxuridine (USP/INN). 5-FU + 2-Deoxy-D-ribose 1-phosphate <=> 5-Fluorodeoxyuridine + Orthophosphate (R08230, EC 2.4.2.4). Catalysed by thymidine phosphorylase: 126907121.
  Floxuridine (USP/INN) => 5-Fluorodeoxyuridine monophosphate. 5-Fluorodeoxyuridine + ATP <=> 5-Fluorodeoxyuridine monophosphate + ADP (R08233, EC 2.7.1.21). Catalysed by thymidine kinase: 126897220.
  Fluorouracil (JP19/USP/INN) => 5-Fluorouridine monophosphate. 5-FU + 5-Phospho-alpha-D-ribose 1-diphosphate <=> 5-Fluorouridine monophosphate + Diphosphate (R08231, EC 2.4.2.10). Catalysed by uridine monophosphate synthetase: r-l (126893857).
  Mercaptopurine (INN) => 6-Thiourate. 6-Mercaptopurine + 2 H2O + 2 Oxygen <=> 6-Thiourate + 2 Hydrogen peroxide (R08235, EC 1.17.3.2). Catalysed by xanthine dehydrogenase/oxidase: ry (126903526).
  6-Thioinosine-5'-monophosphate => 6-Thioxanthine 5'-monophosphate. 6-Thioinosine-5'-monophosphate + NAD+ + H2O <=> 6-Thioxanthine 5'-monophosphate + NADH + H+ (R08240, EC 1.1.1.205). Catalysed by IMP dehydrogenase: ras (126899519).
  6-Thioxanthine 5'-monophosphate => 6-Thioguanosine monophosphate. 6-Thioxanthine 5'-monophosphate + ATP + L-Glutamine + H2O <=> 6-Thioguanosine monophosphate + AMP + Diphosphate + L-Glutamate (R08244, EC 6.3.5.2). Catalysed by GMP synthase (glutamine-hydrolysing): bur (126895160).
  6-Mercaptopurine ribonucleoside triphosphate => 6-Thioinosine-5'-monophosphate. 6-Mercaptopurine ribonucleoside triphosphate + H2O <=> 6-Thioinosine-5'-monophosphate + Diphosphate (R08243, EC 3.6.1.66). Catalysed by XTP/dITP diphosphohydrolase: 126898953.
  N-Acetylisoniazid => Isonicotinic acid + Acetylhydrazine. N-Acetylisoniazid + H2O <=> Acetylhydrazine + Isonicotinic acid (R08249, EC 3.1.1.1). Catalysed by carboxylesterase 1: 126904733.
  Hepatotoxins => R-S-Glutathione. Hepatotoxins + Glutathione <=> R-S-Glutathione (R11905, EC 2.5.1.18). Catalysed by glutathione S-transferase: 126895674, 126901662, 126903323, 126907700.
  Isoniazid (JP19/USP/INN) => Hydrazine + Isonicotinic acid. Isoniazid + H2O <=> Isonicotinic acid + Hydrazine (R08251, EC 3.1.1.1). Catalysed by carboxylesterase 1: 126904733.
  Irinotecan (INN) => SN-38. Irinotecan + H2O <=> SN-38 + 1,4'-Bipiperidine-1'-carboxylic acid (R08255, EC 3.1.1.1). Catalysed by carboxylesterase 1: 126904733.
  SN-38 => SN38 glucuronide. SN-38 + UDP-glucuronate <=> SN38 glucuronide + UDP (R08259, EC 2.4.1.17). Catalysed by glucuronosyltransferase: 126893524, 126894295, 126894296, 126894298, 126894887, 126895405, 126895443, 126895695, 126896103, 126896250, 126896251, 126897764, 126899278, 126901003, 126904009, 126904126, 126904127, 126904593, 126905587, 126906205, 126907223.
  SN38 glucuronide => SN-38. SN38 glucuronide + H2O <=> SN-38 + D-Glucuronate (R08260, EC 3.2.1.31). Catalysed by beta-glucuronidase: 126894033, 126901184.
  NPC => SN-38. NPC + H2O <=> SN-38 + 4-Amino-1-piperidinecarboxylic acid (R08258, EC 3.1.1.1). Catalysed by carboxylesterase 1: 126904733.

Compounds on the reference map, across all species
NAD+; NADP+; R-S-Glutathione; 6-Mercaptopurine; 5-Fluorodeoxyuridine monophosphate; 6-Thioinosine-5'-monophosphate; Hydrazine; Fluoroacetate; Azathioprine; Isoniazid; Isonicotinic acid; Acetylhydrazine; N-Acetylisoniazid; Thioguanine; 5-FU; SN-38; SN38 glucuronide; 5-Fluorodeoxyuridine; Capecitabine; Tegafur; 5'-Deoxy-5-fluorouridine; Carmofur; APC; NPC; 6-Thiourate; 6-Methylmercaptopurine; 6-Methylthiopurine 5'-monophosphate ribonucleotide; 6-Mercaptopurine ribonucleoside 5'-diphosphate; 6-Mercaptopurine ribonucleoside triphosphate; 6-Thioxanthine 5'-monophosphate; 6-Thioguanosine monophosphate; 6-Methylthioguanosine monophosphate; 1-Methyl-4-nitroimidazole; N,N'-Diacetylhydrazine; Isonicotinylglycine; Isoniazid pyruvate; Isoniazid alpha-ketoglutaric acid; 5,6-Dihydro-5-fluorouracil; alpha-Fluoro-beta-ureidopropionic acid; alpha-Fluoro-beta-alanine; 5-Fluorouridine; 5-Fluorouridine monophosphate; 5'-Deoxy-5-fluorocytidine; Irinotecan; 5-Fluorouridine diphosphate; 5-Fluorouridine triphosphate; 5-Fluorodeoxyuridine diphosphate; 5-Fluorodeoxyuridine triphosphate; Isonicotinoyl radical; Hepatotoxins; Isonicotinoyl-NAD adduct; Isonicotinoyl-NADP adduct
